Pyridoxal phosphate biosynthesis in Chlamydiifrater volucris

Genome GCF_902806995.1 (Chlamydiota); 1 of 8 orthologous groups present.

- dxs, Deoxyxylulose-5-phosphate synthase (COG1154; EC 2.2.1.7): KJA62_RS03195 (WP_213318582.1, 654 aa)
Not found in this genome: PdxB (COG1052), pdxA (COG1995), pdxJ (COG0854), pdxK (COG2240), pdxH (COG0259), SNZ1 (COG0214), SNZ2 (COG0311)
